N(7)-methylguanine-tRNA biosynthesis in Streptomyces tateyamensis

Class: tRNA modification. Proteins placed by automatic annotation (unreviewed entries).

Member: tRNA (guanine(46)-N(7))-methyltransferase (EC 2.1.1.33). Genes: trmB (C7C46_08705, A0A2V4P2Z7)
  guanosine(46) in tRNA + S-adenosyl-L-methionine = N(7)-methylguanosine(46) in tRNA + S-adenosyl-L-homocysteine [RHEA:42708]
